"Co-factor and vitamine metabolism > folate and vitamine K > vitamine K > 2-phytyl-1,4-naphthoquinone methyltransferase > PHYLLO;Co-factor and vitamine metabolism > folate and vitamine K > vitamine K > isochorismate synthase;Co-factor and vitamine metabolism > folate and vitamine K > vitamine K"
Chlamydomonas reinhardtii, MapMan bin assignment (MapMan 3, JGI v5.5)

Parent bin: "Co-factor and vitamine metabolism > folate and vitamine K > vitamine K > 2-phytyl-1,4-naphthoquinone methyltransferase > PHYLLO;Co-factor and vitamine metabolism > folate and vitamine K > vitamine K > isochorismate synthase;Co-factor and vitamine metabolism > folate and vitamine K

Genes assigned to this bin (1):
- CHLRE_16g659050v5 (uncharacterized protein)
